EMBL GEMs Micromonospora auratinigra DSM 44815: Xylan Metabolism
Organism: Micromonospora auratinigra DSM 44815
6 reactions and 2 genes.
The model file names no subsystems; reactions are grouped by the subsystem or pathway that their identifiers have in BiGG, VMH, KEGG or MetaCyc, so a group may be only a fragment of its pathway.

1. Alpha-glucuronidase, de-branching xylan (GLCURS1)
   H2O + Xylan (4 backbone units, 1 glcur side chain) <=> D-Glucuronate + Xylotetraose  (cytosol)

2. Exo-xylosidase (XYLOS1)
   3 H2O + Xylotetraose <=> 4 D-Xylose  (cytosol)
   Genes: WP_091658511.1

3. Exo-xylosidase (XYLOS2)
   2 H2O + Xylotriose <=> 3 D-Xylose  (cytosol)
   Genes: WP_091658511.1

4. Exo-xylosidase (XYLOS3)
   H2O + Xylobiose <=> 2 D-Xylose  (cytosol)
   Genes: WP_091658511.1

5. Xylanase (endo-acting) (extracellular) (XYL2e)
   H2O + Xylan (12 backbone units, 3 glcur side chain) => Xylan (4 backbone units, 1 glcur side chain) + Xylan (8 backbone units, 2 glcur side chain)  (extracellular space)
   Genes: WP_091658532.1

6. Xylanase (endo-acting) (extracellular) (XYLe)
   H2O + Xylan (8 backbone units, 2 glcur side chain) => 2 Xylan (4 backbone units, 1 glcur side chain)  (extracellular space)
   Genes: WP_091658532.1

Genes: WP_091658532.1, WP_091658511.1